Prephenate biosynthesis in Spirosoma linguale DSM 74

Class: Metabolic intermediate biosynthesis. Proteins placed by automatic annotation (unreviewed entries).

Sub-pathway: prephenate from chorismate
Step 1 of 1: chorismate mutase (EC 5.4.99.5); prephenate dehydratase (EC 4.2.1.51). Genes: Slin_2566 (D2QHC4)
  chorismate = prephenate [RHEA:13897]
  prephenate + H(+) = 3-phenylpyruvate + CO2 + H2O [RHEA:21648]
